Rap1a
Organism: Rattus norvegicus (translated from human by orthology)
Modification: phosphorylation
Evidence: text mining, prediction, high-throughput screens or automatic expansion of pathway diagrams; not curated as such by hand; the effect may be indirect
Protein name: Ras-related protein Rap-1A

Proteins and sites reported downstream:
1. Mapk1: Thr183 [NCI-PID; PMID 16820412]; Tyr185 [NCI-PID; PMID 16820412]
2. Mapk3: Thr203 [NCI-PID; PMID 16820412]; Tyr205 [NCI-PID; PMID 16820412]
3. Mtor: Ser2448 [REACH; PMID 26844834]
4. Src: Tyr419 [REACH; PMID 34725437]